Organism: Oryza sativa ssp. japonica
Source: MapMan bin assignment (PLAZA 5.0)

Genes assigned to this bin (2):
- LOC4330413 (phosphoribulokinase, chloroplastic)
- LOC9268984 (phosphoribulokinase, chloroplastic)

MapMan bin: Photosynthesis > calvin cycle > phosphoribulokinase
Identifier: 1.2.11
Parent bin: Photosynthesis > calvin cycle
